# Protein biosynthesis > translation initiation > Pre-Initiation Complex (PIC) module > eIF3 mRNA-to-PIC binding complex > component eIF3i

Organism: Vanilla planifolia
Source: MapMan bin assignment (PLAZA 5.0)

Genes assigned to this bin (2):
- HPP92_011166
- HPP92_019310

Identifier: 17.4.1.3.9
Parent bin: Protein biosynthesis > translation initiation > Pre-Initiation Complex (PIC) module > eIF3 mRNA-to-PIC binding complex
